Urea cycle in Peribacillus saganii

Class: Nitrogen metabolism. Proteins placed by automatic annotation (unreviewed entries).

Sub-pathway: L-ornithine and urea from L-arginine
Step 1 of 1: arginase (EC 3.5.3.1). Genes: rocF (D0469_08330, A0A372LQM5)
  L-arginine + H2O = urea + L-ornithine [RHEA:20569]
